# RNA processing > RNA homeostasis > Exon Junction complex (EJC)

Organism: Oryza sativa Japonica Group
Source: MapMan bin assignment (MapMan store resource 541)

RNA processing > RNA homeostasis > Exon Junction complex (EJC) > core components (9):
EIF4A3A LOC4339434 LOC4333273 LOC4334528 LOC4326389 LOC4337757 LOC4324698 MAGO2 LOC4344462

RNA processing > RNA homeostasis > Exon Junction complex (EJC) > peripheral components (6):
- LOC4333834 (uncharacterized LOC4333834)
- LOC4343967 (uncharacterized LOC4343967)
- LOC4337561 (serine/arginine-rich splicing factor SR45)
- LOC4332324 (partner of Y14 and mago)
- LOC4332988 (uncharacterized LOC4332988)
- LOC4325394 (serine/arginine-rich splicing factor SR45)

Identifier: 16.4.5
Parent bin: RNA processing > RNA homeostasis
Child terms with annotated genes: RNA processing > RNA homeostasis > Exon Junction complex (EJC) > core components (9); RNA processing > RNA homeostasis > Exon Junction complex (EJC) > peripheral components (6)
